Pathway: Glycosphingolipid biosynthesis - ganglio series - Primulina eburnea
KEGG pathway pebu00604
Organism: Primulina eburnea (Eukaryotes > Plants > Eudicots > African violet family)
Genes are placed on KEGG's reference pathway by orthology. The organism may not use every step.
Class: Metabolism > Glycan biosynthesis and metabolism

Reactions
  GM1 => GM2. GM1 + H2O <=> GM2 + D-Galactose (R06010, EC 3.2.1.23). Catalysed by beta-galactosidase: 140803513.
  GM2 => GM3. GM2 + H2O <=> GM3 + N-Acetyl-D-galactosamine (R06004, EC 3.2.1.52). Catalysed by hexosaminidase: 140804912, 140810067, 140821231, 140824285.
